Molybdopterin biosynthesis in Metabacillus mangrovi

Class: Cofactor biosynthesis. Proteins placed by automatic annotation (unreviewed entries).

Member: molybdopterin molybdotransferase (EC 2.10.1.1). Genes: GKZ89_00790 (A0A7X2S270)
  adenylyl-molybdopterin + molybdate = Mo-molybdopterin + AMP + H(+) [RHEA:35047]
Member: GTP 3',8-cyclase (EC 4.1.99.22). Genes: moaA (GKZ89_00800, A0A7X2V2A4)
  GTP + AH2 + S-adenosyl-L-methionine = (8S)-3',8-cyclo-7,8-dihydroguanosine 5'-triphosphate + 5'-deoxyadenosine + L-methionine + A + H(+) [RHEA:49576]
Member: cyclic pyranopterin monophosphate synthase (EC 4.6.1.17). Genes: moaC (GKZ89_00850, A0A7X2S1Z2)
  (8S)-3',8-cyclo-7,8-dihydroguanosine 5'-triphosphate = cyclic pyranopterin phosphate + diphosphate [RHEA:49580]
Other members. Genes: GKZ89_00840 (A0A7X2S1J2), moaD (GKZ89_00775, A0A7X2S1X9)
